Coenzyme A biosynthesis in Microbacterium saccharophilum

Class: Cofactor biosynthesis. Proteins placed by automatic annotation (unreviewed entries).

Sub-pathway: CoA from (R)-pantothenate
Step 1 of 5: pantothenate kinase (EC 2.7.1.33). Genes: coaA (FVP74_03270, A0A5C8I9T5)
  (R)-pantothenate + ATP = (R)-4'-phosphopantothenate + ADP + H(+) [RHEA:16373]
Step 3 of 5: phosphopantothenoylcysteine decarboxylase (EC 4.1.1.36); phosphopantothenate--cysteine ligase (CTP) (EC 6.3.2.5). Genes: coaBC (FVP74_07895, A0A5C8I0Q1)
  N-[(R)-4-phosphopantothenoyl]-L-cysteine + H(+) = (R)-4'-phosphopantetheine + CO2 [RHEA:16793]
  (R)-4'-phosphopantothenate + L-cysteine + CTP = N-[(R)-4-phosphopantothenoyl]-L-cysteine + CMP + diphosphate + H(+) [RHEA:19397]
Step 4 of 5: pantetheine-phosphate adenylyltransferase (EC 2.7.7.3). Genes: coaD (FVP74_05425, A0A5C8I4S8)
  (R)-4'-phosphopantetheine + ATP + H(+) = 3'-dephospho-CoA + diphosphate [RHEA:19801]
Step 5 of 5: dephospho-CoA kinase (EC 2.7.1.24). Genes: coaE (FVP74_13395, A0A5C8HTR9)
  3'-dephospho-CoA + ATP = ADP + CoA + H(+) [RHEA:18245]
